XMP biosynthesis via de novo pathway in Pseudomonas azotoformans

Class: Purine metabolism. Proteins placed by automatic annotation (unreviewed entries).

Sub-pathway: XMP from IMP
Step 1 of 1: IMP dehydrogenase (EC 1.1.1.205). Genes: guaB (BLL37_00820, A0A1V2JTI0)
  IMP + NAD(+) + H2O = XMP + NADH + H(+) [RHEA:11708]
